Organism: Oryza alta
Source: MapMan bin assignment (PLAZA 5.0)

Protein (3):
GWHGAZTO032248, GWHGAZTO046209, GWHGAZTO079303

Regulatory protein (4):
GWHGAZTO086438, GWHGAZTO062890, GWHGAZTO010759, GWHGAZTO037596

Regulatory protein (4):
GWHGAZTO016188, GWHGAZTO020359, GWHGAZTO067969, GWHGAZTO071996

Matrix polysaccharide-trafficking kinesin (2):
GWHGAZTO049930, GWHGAZTO096518

MapMan bin: Cell wall organisation > cellulose > cellulose synthase complex (CSC) > microtubule-dependent CSC insertion
Identifier: 21.1.1.4
Parent bin: Cell wall organisation > cellulose > cellulose synthase complex (CSC)
Child terms with annotated genes: Cell wall organisation > cellulose > cellulose synthase complex (CSC) > microtubule-dependent CSC insertion > microtubule-interacting protein (CC) (3); Cell wall organisation > cellulose > cellulose synthase complex (CSC) > microtubule-dependent CSC insertion > regulatory protein (CSI) (4); Cell wall organisation > cellulose > cellulose synthase complex (CSC) > microtubule-dependent CSC insertion > regulatory protein (CMU) (4); Cell wall organisation > cellulose > cellulose synthase complex (CSC) > microtubule-dependent CSC insertion > matrix polysaccharide-trafficking kinesin (FRA) (2)
